L-methionine biosynthesis via salvage pathway in Sphingomonas psychrotolerans

Class: Amino-acid biosynthesis. Proteins placed by automatic annotation (unreviewed entries).

Sub-pathway: S-methyl-5-thio-alpha-D-ribose 1-phosphate from S-methyl-5'-thioadenosine (phosphorylase route)
Step 1 of 1: S-methyl-5'-thioadenosine phosphorylase (EC 2.4.2.28). Genes: mtnP (CVN68_19625, A0A2K8MR09)
  S-methyl-5'-thioadenosine + phosphate = 5-(methylsulfanyl)-alpha-D-ribose 1-phosphate + adenine [RHEA:11852]

Sub-pathway: L-methionine from S-methyl-5-thio-alpha-D-ribose 1-phosphate
Step 1 of 6: S-methyl-5-thioribose-1-phosphate isomerase (EC 5.3.1.23). Genes: mtnA (CVN68_01540, A0A2K8MI33)
  5-(methylsulfanyl)-alpha-D-ribose 1-phosphate = 5-(methylsulfanyl)-D-ribulose 1-phosphate [RHEA:19989]
  5-deoxy-alpha-D-ribose 1-phosphate = 5-deoxy-D-ribulose 1-phosphate [RHEA:61296]
Step 2 of 6: methylthioribulose 1-phosphate dehydratase (EC 4.2.1.109). Genes: mtnB (CVN68_01525, A0A2K8MAB1)
  5-(methylsulfanyl)-D-ribulose 1-phosphate = 5-methylsulfanyl-2,3-dioxopentyl phosphate + H2O [RHEA:15549]
Step 3 of 6: acireductone synthase (EC 3.1.3.77). Genes: mtnC (CVN68_01535, A0A2K8MAC6)
  5-methylsulfanyl-2,3-dioxopentyl phosphate + H2O = 1,2-dihydroxy-5-(methylsulfanyl)pent-1-en-3-one + phosphate [RHEA:21700]
Step 5 of 6: acireductone dioxygenase (Fe(2+)-requiring) (EC 1.13.11.54); acireductone dioxygenase (Ni(2+)-requiring) (EC 1.13.11.53). Genes: mtnD (CVN68_01530, A0A2K8MGF6)
  1,2-dihydroxy-5-(methylsulfanyl)pent-1-en-3-one + O2 = 4-methylsulfanyl-2-oxobutanoate + formate + 2 H(+) [RHEA:24504]
  1,2-dihydroxy-5-(methylsulfanyl)pent-1-en-3-one + O2 = 3-(methylsulfanyl)propanoate + CO + formate + 2 H(+) [RHEA:14161]
